# Protein homeostasis > ubiquitin-proteasome system > ubiquitin-fold protein conjugation > ubiquitin conjugation (ubiquitylation) > polyubiquitination > Ubc13-Uev1 conjugating E2 complex

Organism: Vanilla planifolia
Source: MapMan bin assignment (PLAZA 5.0)

Protein homeostasis > ubiquitin-proteasome system > ubiquitin-fold protein conjugation > ubiquitin conjugation (ubiquitylation) > polyubiquitination > Ubc13-Uev1 conjugating E2 complex > component Ubc13 (3):
HPP92_018119, HPP92_026997, HPP92_015399

Protein homeostasis > ubiquitin-proteasome system > ubiquitin-fold protein conjugation > ubiquitin conjugation (ubiquitylation) > polyubiquitination > Ubc13-Uev1 conjugating E2 complex > component Uev1 (4):
- HPP92_002736
- HPP92_009406
- HPP92_009432
- HPP92_028479

Identifier: 19.2.2.1.5.1
Parent bin: Protein homeostasis > ubiquitin-proteasome system > ubiquitin-fold protein conjugation > ubiquitin conjugation (ubiquitylation) > polyubiquitination
Child terms with annotated genes: Protein homeostasis > ubiquitin-proteasome system > ubiquitin-fold protein conjugation > ubiquitin conjugation (ubiquitylation) > polyubiquitination > Ubc13-Uev1 conjugating E2 complex > component Ubc13 (3); Protein homeostasis > ubiquitin-proteasome system > ubiquitin-fold protein conjugation > ubiquitin conjugation (ubiquitylation) > polyubiquitination > Ubc13-Uev1 conjugating E2 complex > component Uev1 (4)
